FMN biosynthesis in Acinetobacter equi

Class: Cofactor biosynthesis. Proteins placed by automatic annotation (unreviewed entries).

Sub-pathway: FMN from riboflavin (ATP route)
Step 1 of 1: riboflavin kinase (EC 2.7.1.26); FAD synthase (EC 2.7.7.2). Genes: AOY20_04215 (A0A0N7GY67)
  riboflavin + ATP = FMN + ADP + H(+) [RHEA:14357]
  FMN + ATP + H(+) = FAD + diphosphate [RHEA:17237]
